EMBL GEMs Auraticoccus monumenti MON 2 2: Alternate Carbon Metabolism
Organism: Auraticoccus monumenti MON 2 2
90 reactions and 84 genes.
The model file names no subsystems; reactions are grouped by the subsystem or pathway that their identifiers have in BiGG, VMH, KEGG or MetaCyc, so a group may be only a fragment of its pathway.

1. 2hh24dd hydratase (2HH24DDH1)
   H2O + 2-Hydroxyhepta-2-4-dienedioate -> 2,4-Dihydroxyhept-2-enedioate  (cytosol)

2. 2,4-dihydroxyhept-2-ene-1,7-dioic acid aldolase (DHEDAA), EC 4.1.2.52
   2,4-Dihydroxyhept-2-enedioate -> Pyruvate + Succinic semialdehyde  (cytosol)
   Genes: WP_090590392.1

3. Methylisocitrate lyase (MCITL2), EC 4.1.3.30
   Methylisocitrate <-> Pyruvate + Succinate  (cytosol)
   Genes: WP_090590492.1

4. 3-oxoacid CoA-transferase (Succinyl-CoA: 3-methylbutanoate) (OCOAT2r)
   Succinyl-CoA + 3-Methylbutanoic acid <-> Succinate + Isovaleryl-CoA  (cytosol)

5. 4-methyl-2-oxopentaoate dehydrogenase (ferredoxin) (VOR1b)
   4-Methyl-2-oxopentanoate + CoA + Ferredoxin (oxidized form 4:2) <-> CO2 + H+ + Isovaleryl-CoA + Ferredoxin (reduced form 4:2)  (cytosol)

6. 3-methyl-2-oxopentanoate dehydrogenase (ferredoxin) (VOR3b)
   (S)-3-Methyl-2-oxopentanoate + CoA + Ferredoxin (oxidized form 4:2) <-> CO2 + H+ + 2-Methylbutanoyl-CoA + Ferredoxin (reduced form 4:2)  (cytosol)

7. 5-dehydro-D-gluconate reductase (5DGLCNR), EC 1.1.1.69
   5-Dehydro-D-gluconate + H+ + NADPH <-> D-Gluconate + NADP+  (cytosol)
   Genes: WP_090595627.1

8. Gluconokinase (GNK), EC 2.7.1.12
   ATP + D-Gluconate -> 6-Phospho-D-gluconate + ADP + H+  (cytosol)
   Genes: WP_090595290.1

9. N-acetylmuramate 6-phosphate hydrolase (ACM6PH), EC 4.2.1.126
   N-acetylmuramate 6-phosphate + H2O -> N-Acetyl-D-glucosamine 6-phosphate + D-Lactate  (cytosol)
   Genes: WP_090590215.1

10. N-acetylglucosamine-6-phosphate deacetylase (AGDC), EC 3.5.1.25
   N-Acetyl-D-glucosamine 6-phosphate + H2O -> Acetate + D-Glucosamine 6-phosphate  (cytosol)
   Genes: WP_090592903.1

11. Glucosamine-6-phosphate deaminase (G6PDA), EC 3.5.99.6
   D-Glucosamine 6-phosphate + H2O -> D-Fructose 6-phosphate + Ammonium  (cytosol)
   Genes: WP_090592862.1 or WP_090595871.1

12. Mannose-6-phosphate isomerase (MAN6PI), EC 5.3.1.8
   D-Mannose 6-phosphate <-> D-Fructose 6-phosphate  (cytosol)
   Genes: WP_090592759.1 or WP_090596600.1 or WP_090596606.1

13. N-acetylmannosamine 6-phosphate epimerase (AMANAPEr), EC 5.1.3.9
   N-Acetyl-D-mannosamine 6-phosphate <-> N-Acetyl-D-glucosamine 6-phosphate  (cytosol)

14. N-Acetylneuraminate lyase (ACNML), EC 4.1.3.3
   N-Acetylneuraminate -> N-Acetyl-D-mannosamine + Pyruvate  (cytosol)

15. N-acetyl-D-mannosamine kinase (AMANK), EC 2.7.1.60
   N-Acetyl-D-mannosamine + ATP -> N-Acetyl-D-mannosamine 6-phosphate + ADP + H+  (cytosol)

16. Adenosine hydrolase (ADNUC), EC 3.2.2.8
   Adenosine + H2O -> Adenine + D-Ribose  (cytosol)
   Genes: WP_090590375.1

17. Ribokinase (RBK), EC 2.7.1.15
   ATP + D-Ribose -> ADP + H+ + Alpha-D-Ribose 5-phosphate  (cytosol)
   Genes: WP_090590369.1

18. Alcohol dehydrogenase (methanol) (ALCD1), EC 1.1.1.244
   Methanol + NAD+ <-> Formaldehyde + H+ + NADH  (cytosol)

19. Alcohol dehydrogenase (glycerol) (ALCD19), EC 1.1.1.72
   D-Glyceraldehyde + H+ + NADH <-> Glycerol + NAD+  (cytosol)

20. Glycerol dehydrogenase (GLYCDx), EC 1.1.1.6
   Glycerol + NAD+ -> Dihydroxyacetone + H+ + NADH  (cytosol)

21. Glycerol kinase (GLYK), EC 2.7.1.30
   ATP + Glycerol -> ADP + Glycerol 3-phosphate + H+  (cytosol)
   Genes: WP_090594798.1

22. Glycerol-3-phosphatase (G3PT), EC 3.1.3.21
   Glycerol 3-phosphate + H2O -> Glycerol + Phosphate  (cytosol)
   Genes: WP_090596331.1

23. Aldehyde dehydrogenase (phenylacetaldehyde, NAD) (ALDD19xr), EC 1.2.1.5
   H2O + NAD+ + Phenylacetaldehyde <-> 2 H+ + NADH + Phenylacetic acid  (cytosol)
   Genes: WP_090597005.1

24. Phenylacetate-CoA ligase (PACCOAL), EC 6.2.1.30
   ATP + CoA + Phenylacetic acid -> AMP + Phenylacetyl-CoA + Diphosphate  (cytosol)
   Genes: WP_090591652.1

25. Aldehyde dehydrogenase (propanal, NADP) (ALDD3y)
   H2O + NADP+ + Propanal -> 2 H+ + NADPH + Propionate (n-C3:0)  (cytosol)
   Genes: WP_090590660.1

26. Allantoate amidohydrolase (ALLTAMH), EC 3.5.3.9
   Allantoate + 2 H+ + 2 H2O -> CO2 + 2 Ammonium + (-)-Ureidoglycolate  (cytosol)

27. L-arabinose isomerase (ARAI), EC 5.3.1.4
   L-Arabinose <-> L-Ribulose  (cytosol)
   Genes: WP_090594260.1

28. L-ribulokinase (L-ribulose) (RBK_L1), EC 2.7.1.16
   ATP + L-Ribulose -> ADP + H+ + L-Ribulose 5-phosphate  (cytosol)
   Genes: WP_090594257.1

29. L-ribulose-phosphate 4-epimerase (RBP4E), EC 5.1.3.4
   L-Ribulose 5-phosphate <-> D-Xylulose 5-phosphate  (cytosol)
   Genes: WP_090594258.1

30. Arginine deiminase (ARGDr), EC 3.5.3.6
   L-Arginine + H2O -> L-Citrulline + Ammonium  (cytosol)
   Genes: WP_090590004.1

31. Cytidine hydrolase (CYTDH), EC 3.2.2.8
   Cytidine + H2O -> Cytosine + D-Ribose  (cytosol)
   Genes: WP_090590375.1 or WP_090593149.1

32. Beta-fructofuranosidase (FFSD), EC 3.2.1.26
   H2O + Sucrose 6-phosphate -> D-Fructose + D-Glucose 6-phosphate  (cytosol)
   Genes: WP_090590437.1

33. Hexokinase (D-fructose:ATP) (HEX7), EC 2.7.1.4
   ATP + D-Fructose -> ADP + D-Fructose 6-phosphate + H+  (cytosol)
   Genes: WP_090594023.1 or WP_090595880.1

34. Xylose isomerase (XYLI2), EC 5.3.1.5
   D-Glucose <-> D-Fructose  (cytosol)
   Genes: WP_090594266.1

35. Phosphoglucomutase (PGMT), EC 5.4.2.5
   D-Glucose 1-phosphate <-> D-Glucose 6-phosphate  (cytosol)
   Genes: WP_090594395.1

36. Alpha,alpha-trehalose-phosphate synthase (UDP-forming) (TRE6PS), EC 2.4.1.15
   D-Glucose 6-phosphate + UDPglucose -> H+ + Alpha,alpha'-Trehalose 6-phosphate + UDP  (cytosol)
   Genes: WP_090595779.1

37. Trehalose-6-phosphate hydrolase (TRE6PH), EC 3.2.1.93
   H2O + Alpha,alpha'-Trehalose 6-phosphate -> D-Glucose 6-phosphate + D-Glucose  (cytosol)
   Genes: WP_090595501.1

38. Trehalose-phosphatase (TRE6PP), EC 3.1.3.12
   H2O + Alpha,alpha'-Trehalose 6-phosphate -> Phosphate + Trehalose  (cytosol)
   Genes: WP_090595778.1 or (WP_090595778.1 and WP_090597215.1)

39. Maltose trehalose isomerase (MTI), EC 5.4.99.16
   Trehalose <-> Maltose  (cytosol)
   Genes: WP_090593695.1

40. Amylomaltase (maltotriose) (AMALT1), EC 2.4.1.25
   Maltose + Maltotriose -> D-Glucose + Maltotetraose  (cytosol)
   Genes: WP_090593624.1

41. Amylomaltase (maltotetraose) (AMALT2), EC 2.4.1.25
   Maltose + Maltotetraose -> D-Glucose + Maltopentaose  (cytosol)
   Genes: WP_090593624.1

42. Amylomaltase (maltopentaose) (AMALT3), EC 2.4.1.25
   Maltose + Maltopentaose -> D-Glucose + Maltohexaose  (cytosol)
   Genes: WP_090593624.1

43. Amylomaltase (maltohexaose) (AMALT4), EC 2.4.1.25
   Maltose + Maltohexaose -> D-Glucose + Maltoheptaose  (cytosol)
   Genes: WP_090593624.1

44. Maltodextrin glucosidase (maltoheptaose) (MLTG5), EC 3.2.1.20
   H2O + Maltoheptaose -> D-Glucose + Maltohexaose  (cytosol)
   Genes: WP_090595501.1

45. Maltodextrin glucosidase (maltohexaose) (MLTG4), EC 3.2.1.20
   H2O + Maltohexaose -> D-Glucose + Maltopentaose  (cytosol)
   Genes: WP_090595501.1

46. Maltodextrin glucosidase (maltopentaose) (MLTG3), EC 3.2.1.74
   H2O + Maltopentaose -> D-Glucose + Maltotetraose  (cytosol)
   Genes: WP_090595501.1

47. Maltodextrin glucosidase (maltotetraose) (MLTG2)
   H2O + Maltotetraose -> D-Glucose + Maltotriose  (cytosol)
   Genes: WP_090589654.1 or WP_090595501.1

48. Maltodextrin glucosidase (maltotriose) (MLTG1), EC 3.2.1.20
   H2O + Maltotriose -> D-Glucose + Maltose  (cytosol)
   Genes: WP_090589654.1 or WP_090595501.1

49. Formyl-CoA Transferase (FORCT), EC 2.8.3.16
   Formyl-CoA + Oxalate <-> Formate + Oxalyl-CoA  (cytosol)
   Genes: WP_090596343.1

50. Fructose-1-phosphate kinase (FRUK), EC 2.7.1.56
   ATP + D-Fructose 1-phosphate -> ADP + D-Fructose 1,6-bisphosphate + H+  (cytosol)
   Genes: WP_090589486.1

51. A-galactosidase (melibiose) (GALS3), EC 3.2.1.22
   H2O + Melibiose -> D-Galactose + D-Glucose  (cytosol)
   Genes: WP_090592131.1

52. Galactokinase (GALKr), EC 2.7.1.6
   ATP + D-Galactose <-> ADP + Alpha-D-Galactose 1-phosphate + H+  (cytosol)
   Genes: WP_090596766.1

53. Glucarate dehydratase (GLCRD), EC 4.2.1.40
   D-Glucarate -> 5-Dehydro-4-deoxy-D-glucarate + H2O  (cytosol)
   Genes: WP_090590525.1 or WP_090592596.1 or WP_090596532.1

54. 5-dehydro-4-deoxyglucarate aldolase (GLCRAL), EC 4.1.2.20
   5-Dehydro-4-deoxy-D-glucarate -> 2-Hydroxy-3-oxopropanoate + Pyruvate  (cytosol)
   Genes: WP_090589816.1 or WP_090590392.1

55. Tartronate semialdehyde reductase (TRSARr), EC 1.1.1.60
   2-Hydroxy-3-oxopropanoate + H+ + NADH <-> (R)-Glycerate + NAD+  (cytosol)
   Genes: WP_090591417.1 or WP_090595628.1

56. Glucuronate isomerase (D-glucuronate) (GUI1), EC 5.3.1.12
   D-Glucuronate <-> D-Fructuronate  (cytosol)

57. Mannonate oxidoreductase (MANAO), EC 1.1.1.57
   D-Mannonate + NAD+ <-> D-Fructuronate + H+ + NADH  (cytosol)
   Genes: WP_090595806.1

58. Hydroxypyruvate reductase (NADH) (HPYRRx), EC 1.1.1.81
   H+ + Hydroxypyruvate + NADH -> (R)-Glycerate + NAD+  (cytosol)
   Genes: WP_090595634.1

59. Acetyl-CoA:hexanoate-CoA transferase (HXCT), EC 2.8.3.8
   Acetyl-CoA + Hexanoate (n-C6:0) -> Acetate + Hexanoyl-CoA (n-C6:0CoA)  (cytosol)

60. L-idonate 5-dehydrogenase (IDOND), EC 1.1.1.366
   5-Dehydro-D-gluconate + H+ + NADH <-> L-Idonate + NAD+  (cytosol)
   Genes: WP_090595625.1

61. L-indonate 5-dehydrogenase (NADP) (IDOND2), EC 1.1.1.264
   5-Dehydro-D-gluconate + H+ + NADPH -> L-Idonate + NADP+  (cytosol)
   Genes: WP_090595625.1

62. Ketoinositol reductase (INOSR)
   Myo-Inositol + NADP+ <-> H+ + NADPH + 2-Inosose  (cytosol)
   Genes: WP_090592808.1 or WP_090592887.1

63. B-galactosidase (LACZ), EC 3.2.1.23
   H2O + Lactose -> D-Galactose + D-Glucose  (cytosol)
   Genes: WP_090590246.1 or WP_090590509.1 or WP_090594284.1 or WP_090596464.1

64. B-galactosidase (LACZpp), EC 3.2.1.23
   H2O + Lactose -> D-Galactose + D-Glucose  (periplasm)
   Genes: WP_090591927.1 or WP_090592003.1

65. Methylmalonyl-CoA mutase (MMM2), EC 5.4.99.2
   Succinyl-CoA -> (R)-Methylmalonyl-CoA  (cytosol)
   Genes: WP_090597068.1 or (WP_090592482.1 and WP_090596509.1)

66. Methylmalonyl-CoA epimerase (MME), EC 5.1.99.1
   (R)-Methylmalonyl-CoA <-> (S)-Methylmalonyl-CoA  (cytosol)
   Genes: WP_090594380.1

67. Methylmalonyl-CoA decarboxylase (MMCD), EC 4.1.1.9
   H+ + (S)-Methylmalonyl-CoA -> CO2 + Propanoyl-CoA  (cytosol)

68. 2-methylcitrate synthase (MCITS), EC 2.3.3.5
   H2O + Oxaloacetate + Propanoyl-CoA -> 2-Methylcitrate + CoA + H+  (cytosol)
   Genes: WP_090591190.1

69. D-mannonate hydrolyase (MNNH), EC 4.2.1.8
   D-Mannonate -> 2-Dehydro-3-deoxy-D-gluconate + H2O  (cytosol)

70. 2-dehydro-3-deoxygluconokinase (DDGLK), EC 2.7.1.45
   2-Dehydro-3-deoxy-D-gluconate + ATP -> 2-Dehydro-3-deoxy-D-gluconate 6-phosphate + ADP + H+  (cytosol)

71. Phosphoglycolate phosphatase (PGLYCP), EC 3.1.3.18
   2-Phosphoglycolate + H2O -> Glycolate + Phosphate  (cytosol)
   Genes: WP_090589560.1 or WP_090594220.1 or WP_090596697.1

72. Glycolate oxidase (GLYCTO2)
   Glycolate + Ubiquinone-8 -> Glyoxylate + Ubiquinol-8  (cytosol)
   Genes: WP_090596401.1

73. Glycolate oxidase (GLYCTO3)
   Glycolate + Menaquinone 8 -> Glyoxylate + Menaquinol 8  (cytosol)
   Genes: WP_090596401.1

74. Glycolate oxidase (GLYCTO4)
   2-Demethylmenaquinone 8 + Glycolate -> 2-Demethylmenaquinol 8 + Glyoxylate  (cytosol)
   Genes: WP_090596401.1

75. Phosphomannomutase (PMANM), EC 5.4.2.8
   D-Mannose 1-phosphate <-> D-Mannose 6-phosphate  (cytosol)
   Genes: WP_090592351.1 or WP_090592541.1 or WP_090596610.1

76. Mannose 6-phosphate phosphatase (MN6PP)
   H2O + D-Mannose 6-phosphate -> D-Mannose + Phosphate  (cytosol)
   Genes: WP_090595159.1

77. Hexokinase (D-mannose:ATP) (HEX4), EC 2.7.1.7
   ATP + D-Mannose -> ADP + H+ + D-Mannose 6-phosphate  (cytosol)
   Genes: WP_090594023.1

78. Phosphopentomutase 2 (deoxyribose) (PPM2), EC 5.4.2.7
   2-Deoxy-D-ribose 1-phosphate <-> 2-Deoxy-D-ribose 5-phosphate  (cytosol)

79. Deoxyribose-phosphate aldolase (DRPA), EC 4.1.2.4
   2-Deoxy-D-ribose 5-phosphate -> Acetaldehyde + Glyceraldehyde 3-phosphate  (cytosol)
   Genes: WP_090596372.1

80. Aldehyde dehydrogenase (acetaldehyde, NAD) (ALDD2x), EC 1.2.1.5
   Acetaldehyde + H2O + NAD+ -> Acetate + 2 H+ + NADH  (cytosol)
   Genes: WP_090590660.1 or WP_090595202.1

81. Aldehyde dehydrogenase (acetaldehyde, NADP) (ALDD2y), EC 1.2.1.5
   Acetaldehyde + H2O + NADP+ -> Acetate + 2 H+ + NADPH  (cytosol)
   Genes: WP_090590660.1

82. L-rhamnose isomerase (RMI), EC 5.3.1.14
   L-Rhamnose <-> L-Rhamnulose  (cytosol)
   Genes: WP_090595216.1

83. Rhamnulokinase (RMK), EC 2.7.1.5
   ATP + L-Rhamnulose -> ADP + H+ + L-Rhamnulose 1-phosphate  (cytosol)
   Genes: WP_090595219.1

84. Rhamnulose-1-phosphate aldolase (RMPA), EC 4.1.2.19
   L-Rhamnulose 1-phosphate <-> Dihydroxyacetone phosphate + L-Lactaldehyde  (cytosol)

85. Lactaldehyde dehydrogenase (LCADi), EC 1.2.1.22
   H2O + L-Lactaldehyde + NAD+ -> 2 H+ + L-Lactate + NADH  (cytosol)
   Genes: WP_090590660.1

86. Sucrose hydrolyzing enzyme (SUCR), EC 3.2.1.48
   H2O + Sucrose -> D-Fructose + D-Glucose  (cytosol)
   Genes: WP_090590437.1 or WP_090595501.1

87. UDPglucose 4-epimerase (UDPG4E), EC 5.1.3.2
   UDPglucose <-> UDPgalactose  (cytosol)
   Genes: WP_090589537.1 or WP_090589917.1 or WP_090591280.1 or WP_090593403.1 or WP_090593986.1 or WP_090596096.1 or WP_090596397.1 or WP_090596474.1 or WP_090597217.1

88. Uridine hydrolase (URIH), EC 3.2.2.3
   H2O + Uridine -> D-Ribose + Uracil  (cytosol)
   Genes: WP_090590375.1 or WP_090593149.1

89. Xylose isomerase (XYLI1), EC 5.3.1.5
   D-Xylose <-> D-Xylulose  (cytosol)
   Genes: WP_090594266.1

90. Xylulokinase (XYLK), EC 2.7.1.17
   ATP + D-Xylulose -> ADP + H+ + D-Xylulose 5-phosphate  (cytosol)
   Genes: WP_090593890.1 or WP_090596749.1